Glutathione metabolism in Jejuibacter calystegiae

Class: Sulfur metabolism. Proteins placed by automatic annotation (unreviewed entries).

Member: glutathione gamma-glutamate hydrolase (EC 3.4.19.13); gamma-glutamyltransferase (EC 2.3.2.2). Genes: FEM41_03825 (A0A4P8YE72)
  an S-substituted glutathione + H2O = an S-substituted L-cysteinylglycine + L-glutamate [RHEA:59468]
  an N-terminal (5-L-glutamyl)-[peptide] + an alpha-amino acid = 5-L-glutamyl amino acid + an N-terminal L-alpha-aminoacyl-[peptide] [RHEA:23904]
  glutathione + H2O = L-cysteinylglycine + L-glutamate [RHEA:28807]
